MapMan bin: Phytohormone action > auxin > transport > auxin efflux transporter (PILS)
Species: Lolium perenne
Database: MapMan bin assignment (PLAZA 5.0)
Identifier: 11.2.4.2
Parent bin: Phytohormone action > auxin > transport

Genes assigned to this bin (8):
- V3.Lp_chr3_0G17736
- V3.Lp_chr3_0G26438
- V3.Lp_chr4_0G27340
- V3.Lp_chr5_0G15568
- V3.Lp_chr5_0G15570
- V3.Lp_chr5_0G15572
- V3.Lp_chr5_0G16056
- V3.Lp_chr5_0G18326
